Betaine biosynthesis via choline pathway in Frigidibacter albus

Class: Amine and polyamine biosynthesis. Proteins placed by automatic annotation (unreviewed entries).

Sub-pathway: betaine aldehyde from choline (cytochrome c reductase route)
Step 1 of 1: choline dehydrogenase (EC 1.1.99.1). Genes: betA (GS660_11960, A0A6L8VJB3)
  choline + A = betaine aldehyde + AH2 [RHEA:17433]

Sub-pathway: betaine from betaine aldehyde
Step 1 of 1: betaine-aldehyde dehydrogenase (EC 1.2.1.8). Genes: betB (GS660_11955, A0A6L8VHL6)
  betaine aldehyde + NAD(+) + H2O = glycine betaine + NADH + 2 H(+) [RHEA:15305]

Not placed at a step:
Other members. Genes: betI (GS660_11945, A0A6L8VHW8)
